Organism: Sus scrofa

Ligands in cell-cell communication lists:
1. FN1: listed by ConnectomeDB2025; inferred from the human pair; PMID 7559467, 7626807
2. MFGE8 (Lactadherin): listed by ConnectomeDB2025; inferred from the human pair; PMID 27092791
3. NPNT: listed by ConnectomeDB2025; inferred from the human pair; PMID 11470831
4. SPP1 (Osteopontin): listed by ConnectomeDB2025; inferred from the human pair; PMID 35414038
5. TGFB1 (Transforming growth factor beta-1 proprotein): listed by ConnectomeDB2025; inferred from the human pair; PMID 12415008
6. TGFB3 (Transforming growth factor beta-3 proprotein): listed by ConnectomeDB2025; inferred from the human pair; PMID 12415008
7. TNC (Tenascin): listed by ConnectomeDB2025; inferred from the human pair; PMID 7559467
8. VTN (Vitronectin): listed by ConnectomeDB2025; inferred from the human pair; PMID 7559467

Receptor: ITGA8